Organism: Galdieria sulphuraria
Source: MapMan bin assignment (Mercator4 X4, Ensembl Plants 39)

SRP19 component (1):
Gasu_31290

SRP72 component (1):
- Gasu_62520 (signal recognition particle subunit SRP72)

SRP9 component (1):
- Gasu_42690 (signal recognition particle subunit SRP9)

SRP14 component (1):
Gasu_50110

SRP54 component (1):
- Gasu_15920 (signal recognition particle subunit SRP54)

SRP68 component (1):
Gasu_41240

MapMan bin: Protein translocation > endoplasmic reticulum > co-translational insertion system > SRP (signal recognition particle) complex
Identifier: 23.3.1.1
Parent bin: Protein translocation > endoplasmic reticulum > co-translational insertion system
Child terms with annotated genes: Protein translocation > endoplasmic reticulum > co-translational insertion system > SRP (signal recognition particle) complex > SRP19 component (1); Protein translocation > endoplasmic reticulum > co-translational insertion system > SRP (signal recognition particle) complex > SRP72 component (1); Protein translocation > endoplasmic reticulum > co-translational insertion system > SRP (signal recognition particle) complex > SRP9 component (1); Protein translocation > endoplasmic reticulum > co-translational insertion system > SRP (signal recognition particle) complex > SRP14 component (1); Protein translocation > endoplasmic reticulum > co-translational insertion system > SRP (signal recognition particle) complex > SRP54 component (1); Protein translocation > endoplasmic reticulum > co-translational insertion system > SRP (signal recognition particle) complex > SRP68 component (1)
